Pyrimidine metabolism - Halothermothrix orenii
KEGG pathway hor00240
Organism: Halothermothrix orenii (Prokaryotes > Bacteria > Clostridia > Halothermothrix)
Projected from a reference pathway through KEGG orthologs, so not all of it need apply to this organism.
Class: Metabolism > Nucleotide metabolism

[De novo pyrimidine biosynthesis, glutamine (+ PRPP) => UMP (module M00051, partly present)]
Step 1: L-Glutamine => Carbamoyl phosphate. 2 ATP + L-Glutamine + HCO3- + H2O <=> 2 ADP + Orthophosphate + L-Glutamate + Carbamoyl phosphate (R00575, EC 6.3.5.5). Catalysed by carbamoyl-phosphate synthase large subunit: Hore_02890; carbamoyl-phosphate synthase small subunit: Hore_02880.
Step 2: Carbamoyl phosphate => N-Carbamoyl-L-aspartate. Carbamoyl phosphate + L-Aspartate <=> Orthophosphate + N-Carbamoyl-L-aspartate (R01397, EC 2.1.3.2). Catalysed by aspartate carbamoyltransferase catalytic subunit: Hore_09370.
Step 3: N-Carbamoyl-L-aspartate <=> (S)-Dihydroorotate. (S)-Dihydroorotate + H2O <=> N-Carbamoyl-L-aspartate (R01993, EC 3.5.2.3). Catalysed by dihydroorotase: Hore_09380.
Step 4: (S)-Dihydroorotate <=> Orotate. (S)-Dihydroorotate + NAD+ <=> Orotate + H+ + NADH (R01869, EC 1.3.1.14). Catalysed by dihydroorotate dehydrogenase electron transfer subunit: Hore_09410; dihydroorotate dehydrogenase (NAD+) catalytic subunit: Hore_09420.
Step 5: Orotate + 5-Phospho-alpha-D-ribose 1-diphosphate <=> Orotidine 5'-phosphate. Orotidine 5'-phosphate + Diphosphate <=> Orotate + 5-Phospho-alpha-D-ribose 1-diphosphate (R01870, EC 2.4.2.10). Catalysed by orotate phosphoribosyltransferase: Hore_09430.
Step 6: Orotidine 5'-phosphate => UMP. Orotidine 5'-phosphate <=> UMP + CO2 (R00965, EC 4.1.1.23). Catalysed by orotidine-5'-phosphate decarboxylase: Hore_09390.

[Pyrimidine deoxyribonucleotide biosynthesis, UDP => dTTP (module M00938, partly present)]
Step 1: UDP => dUDP. dUDP + Thioredoxin disulfide + H2O <=> Thioredoxin + UDP (R02018, EC 1.17.4.1). Catalysed by ribonucleoside-diphosphate reductase alpha chain: Hore_22200.
Step 2: dUDP <=> dUTP. Reaction R02331. No gene is listed for this step.
Step 3: dUTP => dUMP. dUTP + H2O <=> dUMP + Diphosphate (R02100, EC 3.6.1.23). Catalysed by dUTP diphosphatase: Hore_07970.
Step 4: dUMP => dTMP. 5,10-Methylenetetrahydrofolate + dUMP + NADPH + H+ <=> Tetrahydrofolate + dTMP + NADP+ (R06613, EC 2.1.1.148). Catalysed by thymidylate synthase (FAD): Hore_00980.
Step 5: dTMP => dTDP. ATP + dTMP <=> ADP + dTDP (R02094, EC 2.7.4.9). Catalysed by dTMP kinase: Hore_20380.
Step 6: dTDP <=> dTTP. Reaction R02093. No gene is listed for this step.

[Pyrimidine ribonucleotide biosynthesis, UMP => UDP/UTP,CDP/CTP (module M00052, partly present)]
Step 1: UMP <=> UDP. ATP + UMP <=> ADP + UDP (R00158, EC 2.7.4.22). Catalysed by uridylate kinase: Hore_07670.
Step 2: UDP <=> UTP. Reaction R00156. No gene is listed for this step.
Step 3: UTP => CTP. ATP + UTP + Ammonia <=> ADP + Orthophosphate + CTP (R00571, EC 6.3.4.2). Catalysed by CTP synthase: Hore_18060. Alternatively: ATP + UTP + L-Glutamine + H2O <=> ADP + Orthophosphate + CTP + L-Glutamate (R00573, EC 6.3.4.2). Catalysed by CTP synthase: Hore_18060.
Step 4: CTP <=> CDP. Reaction R00570. No gene is listed for this step.

[Further reactions]
  Uracil => UMP. UMP + Diphosphate <=> Uracil + 5-Phospho-alpha-D-ribose 1-diphosphate (R00966, EC 2.4.2.9). Catalysed by uracil phosphoribosyltransferase: Hore_17920; pyrimidine operon attenuation protein / uracil phosphoribosyltransferase: Hore_09350.
  UMP => Uridine. UMP + H2O <=> Uridine + Orthophosphate (R00963, EC 3.1.3.5). Catalysed by 5'/3'-nucleotidase: Hore_08830.
  Uridine => UMP. ATP + Uridine <=> ADP + UMP (R00964, EC 2.7.1.48). Catalysed by uridine kinase: Hore_10770, Hore_12970.
  Uridine => UMP. UTP + Uridine <=> UDP + UMP (R00967). Catalysed by uridine kinase: Hore_10770, Hore_12970.
  Uridine => UMP. GTP + Uridine <=> GDP + UMP (R00968, EC 2.7.1.48). Catalysed by uridine kinase: Hore_10770, Hore_12970.
  Uridine => UMP. ITP + Uridine <=> IDP + UMP (R00970). Catalysed by uridine kinase: Hore_10770, Hore_12970.
  Uridine <=> Uracil. Uridine + Orthophosphate <=> Uracil + alpha-D-Ribose 1-phosphate (R01876, EC 2.4.2.2). Catalysed by pyrimidine-nucleoside phosphorylase: Hore_06970.
  Uridine => UMP. dGTP + Uridine <=> dGDP + UMP (R01880). Catalysed by uridine kinase: Hore_10770, Hore_12970.
  Uridine => UMP. dTTP + Uridine <=> dTDP + UMP (R02097). Catalysed by uridine kinase: Hore_10770, Hore_12970.
  Uridine => UMP. dCTP + Uridine <=> dCDP + UMP (R02327). Catalysed by uridine kinase: Hore_10770, Hore_12970.
  Uridine => UMP. dUTP + Uridine <=> dUDP + UMP (R02332). Catalysed by uridine kinase: Hore_10770, Hore_12970.
  dUMP => dUDP. ATP + dUMP <=> ADP + dUDP (R02098, EC 2.7.4.9). Catalysed by dTMP kinase: Hore_20380.
  dUMP => Deoxyuridine. dUMP + H2O <=> Deoxyuridine + Orthophosphate (R02102, EC 3.1.3.5). Catalysed by 5'/3'-nucleotidase: Hore_08830.
  Deoxyuridine => dUMP. ATP + Deoxyuridine <=> ADP + dUMP (R02099, EC 2.7.1.21). Catalysed by thymidine kinase: Hore_17990.
  Deoxyuridine <=> Uracil. Deoxyuridine + Orthophosphate <=> Uracil + 2-Deoxy-D-ribose 1-phosphate (R02484, EC 2.4.2.2). Catalysed by pyrimidine-nucleoside phosphorylase: Hore_06970.
  dTMP => Thymidine. dTMP + H2O <=> Thymidine + Orthophosphate (R01569, EC 3.1.3.5). Catalysed by 5'/3'-nucleotidase: Hore_08830.
  Thymidine => dTMP. ATP + Thymidine <=> ADP + dTMP (R01567, EC 2.7.1.21). Catalysed by thymidine kinase: Hore_17990.
  Thymidine <=> Thymine + 2-Deoxy-D-ribose 1-phosphate. Thymidine + Orthophosphate <=> Thymine + 2-Deoxy-D-ribose 1-phosphate (R01570, EC 2.4.2.2). Catalysed by pyrimidine-nucleoside phosphorylase: Hore_06970.
  dTTP => dTMP. dTTP + H2O <=> dTMP + Diphosphate (R11323, EC 3.6.1.-). Catalysed by nucleoside triphosphate pyrophosphatase: Hore_14260.
  UTP => UMP. UTP + H2O <=> UMP + Diphosphate (R00662, EC 3.6.1.-). Catalysed by nucleoside triphosphate pyrophosphatase: Hore_14260.
  UTP => dUTP. UTP + Formate <=> dUTP + CO2 + H2O (R11635, EC 1.1.98.6). Catalysed by ribonucleoside-triphosphate reductase (formate): Hore_11050.
  CTP => CMP. CTP + H2O <=> CMP + Diphosphate (R00515, EC 3.6.1.-). Catalysed by nucleoside triphosphate pyrophosphatase: Hore_14260.
  Cytosine <=> Cytidine. Cytidine + Orthophosphate <=> Cytosine + alpha-D-Ribose 1-phosphate (R02296, EC 2.4.2.2). Catalysed by pyrimidine-nucleoside phosphorylase: Hore_06970.
  Cytidine => CMP. ATP + Cytidine <=> ADP + CMP (R00513, EC 2.7.1.48). Catalysed by uridine kinase: Hore_10770, Hore_12970.
  CMP => Cytidine. CMP + H2O <=> Cytidine + Orthophosphate (R00511, EC 3.1.3.5). Catalysed by 5'/3'-nucleotidase: Hore_08830.
  Cytidine => CMP. UTP + Cytidine <=> UDP + CMP (R00516). Catalysed by uridine kinase: Hore_10770, Hore_12970.
  CMP <=> CDP. ATP + CMP <=> ADP + CDP (R00512, EC 2.7.4.25). Catalysed by CMP/dCMP kinase: Hore_10390.
  CDP => dCDP. dCDP + Thioredoxin disulfide + H2O <=> Thioredoxin + CDP (R02024, EC 1.17.4.1). Catalysed by ribonucleoside-diphosphate reductase alpha chain: Hore_22200.
  dCMP => Deoxycytidine. dCMP + H2O <=> Deoxycytidine + Orthophosphate (R01664, EC 3.1.3.5). Catalysed by 5'/3'-nucleotidase: Hore_08830.
  dCMP <=> dCDP. ATP + dCMP <=> ADP + dCDP (R01665, EC 2.7.4.25). Catalysed by CMP/dCMP kinase: Hore_10390.
  Deoxycytidine => Deoxyuridine. Deoxycytidine + H2O <=> Deoxyuridine + Ammonia (R02485, EC 3.5.4.5). Catalysed by cytidine deaminase: Hore_12520.
  dCTP => dUTP. dCTP + H2O <=> dUTP + Ammonia (R02325, EC 3.5.4.13). Catalysed by dCTP deaminase: Hore_01700.
  Cytidine => CMP. GTP + Cytidine <=> GDP + CMP (R00517, EC 2.7.1.48). Catalysed by uridine kinase: Hore_10770, Hore_12970.
  Cytidine => CMP. dATP + Cytidine <=> dADP + CMP (R01548). Catalysed by uridine kinase: Hore_10770, Hore_12970.
  Cytidine => Uridine. Cytidine + H2O <=> Uridine + Ammonia (R01878, EC 3.5.4.5). Catalysed by cytidine deaminase: Hore_12520.
  Cytidine => CMP. dGTP + Cytidine <=> dGDP + CMP (R02091). Catalysed by uridine kinase: Hore_10770, Hore_12970.
  Cytidine => CMP. dCTP + Cytidine <=> dCDP + CMP (R02371). Catalysed by uridine kinase: Hore_10770, Hore_12970.
  Cytidine => CMP. dUTP + Cytidine <=> dUDP + CMP (R02372). Catalysed by uridine kinase: Hore_10770, Hore_12970.
  CTP => dCTP. CTP + Formate <=> dCTP + CO2 + H2O (R11636, EC 1.1.98.6). Catalysed by ribonucleoside-triphosphate reductase (formate): Hore_11050.
  3'-UMP => Uridine. 3'-UMP + H2O <=> Uridine + Orthophosphate (R01877, EC 3.1.3.6). Catalysed by 5'/3'-nucleotidase: Hore_08830.
  3'-CMP => Cytidine. 3'-CMP + H2O <=> Cytidine + Orthophosphate (R02370, EC 3.1.3.6). Catalysed by 5'/3'-nucleotidase: Hore_08830.
